Organism: Oryza sativa ssp. japonica
Source: MapMan bin assignment (PLAZA 5.0)

Genes assigned to this bin (2):
- LOC4342097 (protein FREE1)
- LOC4343683 (protein FREE1)

MapMan bin: Vesicle trafficking > endocytic trafficking > ESCRT-mediated sorting > ESCRT-III complex > associated component FREE1
Identifier: 22.4.1.3.7
Parent bin: Vesicle trafficking > endocytic trafficking > ESCRT-mediated sorting > ESCRT-III complex
